1-deoxy-D-xylulose 5-phosphate biosynthesis in Desulfosarcina alkanivorans

Class: Metabolic intermediate biosynthesis. Proteins placed by automatic annotation (unreviewed entries).

Sub-pathway: 1-deoxy-D-xylulose 5-phosphate from D-glyceraldehyde 3-phosphate and pyruvate
Step 1 of 1: 1-deoxy-D-xylulose-5-phosphate synthase (EC 2.2.1.7). Genes: dxs1 (DSCA_09500, A0A5K7YG32)
  D-glyceraldehyde 3-phosphate + pyruvate + H(+) = 1-deoxy-D-xylulose 5-phosphate + CO2 [RHEA:12605]
